Organism: Rattus norvegicus
EC: 3.6.1.9
Copies in the complex: 2

Function:
Pyrophosphatase that hydrolyzes the non-canonical purine nucleotides inosine triphosphate (ITP), deoxyinosine triphosphate (dITP) as well as 2'-deoxy-N-6-hydroxylaminopurine triposphate (dHAPTP) and xanthosine 5'-triphosphate (XTP) to their respective monophosphate derivatives. The enzyme does not distinguish between the deoxy- and ribose forms. Probably excludes non-canonical purines from RNA and DNA precursor pools, thus preventing their incorporation into RNA and DNA and avoiding chromosomal lesions.

Reactions catalysed:
Guanosine triphosphate + Water => Guanosine monophosphate + Pyrophosphate
Inosine triphosphate + Water => Inosinic acid + Pyrophosphate
Uridine triphosphate + Water => Uridine 5'-monophosphate + Pyrophosphate

Enzyme or complex: Inosine triphosphate pyrophosphatase (Itpa, UniProt D3ZW55)